UTP and CTP de novo biosynthesis

Organism: Arabidopsis halleri
Source: AhalleriCyc enzyme list, placed on PMN pathways by enzyme name (computationally predicted pathway/genome database)

Identifier: PWY-7176
Pathway class: Pyrimidine Ribonucleotide De Novo Biosynthesis
Part of: superpathway of pyrimidine deoxyribonucleotides de novo biosynthesis; superpathway of pyrimidine ribonucleosides salvage; superpathway of pyrimidine ribonucleotides de novo biosynthesis; superpathway of pyrimidine nucleobases salvage
Linked pathways: UMP -> pyrimidine nucleobases salvage I -> UMP biosynthesis I; CTP -> pyrimidine deoxyribonucleotides de novo biosynthesis I
Evidence in the reference record: experimental

Summary (from the reference record of this pathway):
General Background Pyrimidine and purine nucleotides are found in all living organisms. They are essential components of nucleic acids, and play a crucial role in growth, development and reproduction, as well as in a large number of essential metabolic progressions such as interconversions from sugars to polysaccharides, glycoproteins and phospholipids [PMID 9576794, 12369616, 16024685, 16669783]. The de novo pyrimidine nucleotide biosynthetic pathway (see UMP biosynthesis I) converts hydrogencarbonate, L-glutamine, L-aspartate and 5-phospho-α-D-ribose 1-diphosphate (PRPP) to UMP (UMP). This pathway appears to be one of the most ancient biochemical pathways as it is evolutionary conserved in all species. UMP is subsequently converted to other pyrimidines, as described in this pathway. About This Pathway The de novo biosynthesis of pyrimidine nucleotides starts with UMP, and proceeds via UDP to UTP. CTP is only formed de novo by deamination of UTP. The first enzyme of the pathway, UMP kinase, catalyzes the phosphorylation of UMP to form UDP. The eukaryotic enzyme also catalyzes the phosphorylation of CMP to CDP, and was thus named UMP/CMP kinase [PMID 15604701]. The next enzyme in the pathway, nucleoside diphosphate kinase (NDK), catalyzes a reaction in which the terminal phosphate of a nucleoside-triphosphate is transferred to a nucleoside-diphosphate - in this case, the transfer of a phosphate from the purine ATP to the pyrimidine UDP, forming UTP. The enzyme has a broad substrate specificity, and is involved in the biosynthesis of several nucleoside-triphosphates, including formation of CTP from CDP. In the plant Arabidopsis thaliana the enzyme is encoded by a small gene family and has been demonstrated to mediate polar auxin transport [PMID 15927941] and interact with other proteins conferring stress tolerance [PMID 12506203]. Interconversion between thymidine and cytidine nucleotides is made possible by the glutamine (or ammonia)-dependent enzyme CTP synthase.

Reactions in order:
1. ATP + UMP => ADP + UDP (EC 2.7.4.22, 2.7.4.14; RXN-12002)
   enzyme: UMP kinase, encoded by Ah6G28850, Ah193U00010, Ah7G15910, Ah3G10930, Ah3G22580
2. ATP + UDP => ADP + UTP (EC 2.7.4.6; UDPKIN-RXN)
   no enzyme is linked to this step in the database
3. ATP + UTP + L-glutamine + H2O => 2 H+ + ADP + phosphate + CTP + L-glutamate (EC 6.3.4.2; CTPSYN-RXN)
   enzyme: CTP synthetase, encoded by Ah6G42100, Ah7G22070, Ah4G21140, Ah1G35670, Ah3G14120

Genes (10): Ah6G28850, Ah193U00010, Ah7G15910, Ah3G10930, Ah3G22580, Ah6G42100, Ah7G22070, Ah4G21140, Ah1G35670, Ah3G14120
